Propanoate degradation in Orlajensenia leifsoniae

Class: Organic acid metabolism. Proteins placed by automatic annotation (unreviewed entries).

Member: aconitate hydratase (EC 4.2.1.3). Genes: acnA (E4M00_05240, A0A4Y9R3L7)
  citrate = D-threo-isocitrate [RHEA:10336]
Member: methylisocitrate lyase (EC 4.1.3.30). Genes: prpB (E4M00_08925, A0A4Y9R021)
  (2S,3R)-3-hydroxybutane-1,2,3-tricarboxylate = pyruvate + succinate [RHEA:16809]
Member: 3-isopropylmalate dehydratase (EC 4.2.1.33). Genes: leuC (E4M00_07880, A0A4Y9R4B2)
  (2R,3S)-3-isopropylmalate = (2S)-2-isopropylmalate [RHEA:32287]
